Glycerophospholipid metabolism in Helicobacter marmotae

Class: Membrane lipid metabolism. Proteins placed by automatic annotation (unreviewed entries).

Member: glycerol-3-phosphate dehydrogenase [NAD(P)(+)] (EC 1.1.1.94); glycerol-3-phosphate dehydrogenase (NAD(+)) (EC 1.1.1.8). Genes: gpsA (CQA63_00335, A0A3D8I8A8)
  sn-glycerol 3-phosphate + NAD(+) = dihydroxyacetone phosphate + NADH + H(+) [RHEA:11092]
  sn-glycerol 3-phosphate + NADP(+) = dihydroxyacetone phosphate + NADPH + H(+) [RHEA:11096]
